Organism: Cardamine hirsuta
Source: MapMan bin assignment (PLAZA 5.0)

Genes assigned to this bin (2):
- CARHR024300
- CARHR052880

MapMan bin: Vesicle trafficking > post-Golgi trafficking > clathrin coated vesicle (CCV) machinery > AP-1 trans-Golgi network cargo adaptor complex > large subunit gamma (AP1G)
Identifier: 22.3.1.2.1
Parent bin: Vesicle trafficking > post-Golgi trafficking > clathrin coated vesicle (CCV) machinery > AP-1 trans-Golgi network cargo adaptor complex
